Organism: Aspergillus tanneri. Proteins placed by automatic annotation (unreviewed entries).

Member: deoxyhypusine monooxygenase (EC 1.14.99.29). Genes: LIA1 (EYZ11_000994, A0A4S3JVQ5)
  [eIF5A protein]-deoxyhypusine + AH2 + O2 = [eIF5A protein]-hypusine + A + H2O [RHEA:14101]

Pathway: eIF5A hypusination (protein modification) in Aspergillus tanneri.
